Glyoxylate cycle in Mycoplana dimorpha

Class: Carbohydrate metabolism. Proteins placed by automatic annotation (unreviewed entries).

Sub-pathway: (S)-malate from isocitrate
Step 2 of 2: malate synthase (EC 2.3.3.9). Genes: glcB (C7449_1037, A0A2T5BAL4)
  glyoxylate + acetyl-CoA + H2O = (S)-malate + CoA + H(+) [RHEA:18181]
